Nicotinate and nicotinamide metabolism - Deinococcus maricopensis
KEGG pathway dmr00760
Organism: Deinococcus maricopensis (Prokaryotes > Bacteria > Deinococcota > Deinococcus)
The steps and any description are KEGG's general ones. This genome's genes are matched to them by orthology.
Class: Metabolism > Metabolism of cofactors and vitamins

## NAD biosynthesis, aspartate => quinolinate => NAD (module M00115, partly present)
1) L-Aspartate => Iminoaspartate. L-Aspartate + Oxygen <=> Iminoaspartate + Hydrogen peroxide (R00481, EC 1.4.3.16). Catalysed by L-aspartate oxidase: Deima_2833.
2) Iminoaspartate => Quinolinate. Quinolinate + 2 H2O + Orthophosphate <=> Iminoaspartate + Glycerone phosphate (R04292, EC 2.5.1.72). Catalysed by quinolinate synthase: Deima_2835.
3) Quinolinate => Nicotinate D-ribonucleotide. Nicotinate D-ribonucleotide + Diphosphate + CO2 <=> Quinolinate + 5-Phospho-alpha-D-ribose 1-diphosphate (R03348, EC 2.4.2.19). Catalysed by nicotinate-nucleotide pyrophosphorylase (carboxylating): Deima_2834.
4) Nicotinate D-ribonucleotide <=> Deamino-NAD+. ATP + Nicotinate D-ribonucleotide <=> Diphosphate + Deamino-NAD+ (R03005, EC 2.7.7.1). Catalysed by HTH-type transcriptional regulator, transcriptional repressor of NAD biosynthesis genes: Deima_0883; bifunctional NMN adenylyltransferase/nudix hydrolase: Deima_2029, Deima_0878.
5) Deamino-NAD+ => NAD+. ATP + Deamino-NAD+ + Ammonia <=> AMP + Diphosphate + NAD+ (R00189, EC 6.3.1.5). Catalysed by NAD+ synthase: Deima_2031.

## Further reactions
* Nicotinate D-ribonucleotide <=> Nicotinate. Nicotinate D-ribonucleotide + Diphosphate + ADP + Orthophosphate <=> Nicotinate + 5-Phospho-alpha-D-ribose 1-diphosphate + ATP + H2O + H+ (R01724, EC 6.3.4.21). Catalysed by nicotinate phosphoribosyltransferase: Deima_2032.
* Nicotinate D-ribonucleotide => Nicotinate D-ribonucleoside. Nicotinate D-ribonucleotide + H2O <=> Nicotinate D-ribonucleoside + Orthophosphate (R03346, EC 3.1.3.5). Catalysed by 5'-nucleotidase: Deima_2551; 5'/3'-nucleotidase: Deima_2962; 5'-nucleotidase / UDP-sugar diphosphatase: Deima_1160.
* Nicotinate D-ribonucleoside <=> Nicotinate. Nicotinate D-ribonucleoside + Orthophosphate <=> Nicotinate + alpha-D-Ribose 1-phosphate + H+ (R02295, EC 2.4.2.1). Catalysed by purine-nucleoside phosphorylase: Deima_1956, Deima_1773.
* Nicotinamide D-ribonucleotide <=> NAD+. ATP + Nicotinamide D-ribonucleotide <=> Diphosphate + NAD+ (R00137, EC 2.7.7.1). Catalysed by HTH-type transcriptional regulator, transcriptional repressor of NAD biosynthesis genes: Deima_0883; bifunctional NMN adenylyltransferase/nudix hydrolase: Deima_2029, Deima_0878.
* NAD+ => Nicotinamide. NAD+ + Histone N6-acetyl-L-lysine + H2O <=> Nicotinamide + Histone-L-lysine + O-Acetyl-ADP-ribose + H+ (R10633, EC 2.3.1.286). Catalysed by NAD-dependent protein deacetylase/lipoamidase: Deima_3054.
* NAD+ => Nicotinamide. NAD+ + Protein N6-acetyl-L-lysine + H2O <=> Nicotinamide + Protein lysine + O-Acetyl-ADP-ribose + H+ (R10634, EC 2.3.1.286). Catalysed by NAD-dependent protein deacetylase/lipoamidase: Deima_3054.
* Nicotinamide D-ribonucleotide <=> Nicotinamide. Nicotinamide D-ribonucleotide + Diphosphate <=> Nicotinamide + 5-Phospho-alpha-D-ribose 1-diphosphate (R01271, EC 2.4.2.12). Catalysed by nicotinamide phosphoribosyltransferase: Deima_0880.
* Nicotinamide D-ribonucleotide => Nicotinamide-beta-riboside. Nicotinamide D-ribonucleotide + H2O <=> Nicotinamide-beta-riboside + Orthophosphate (R02323, EC 3.1.3.5). Catalysed by 5'-nucleotidase: Deima_2551; 5'/3'-nucleotidase: Deima_2962; 5'-nucleotidase / UDP-sugar diphosphatase: Deima_1160.
* Nicotinamide-beta-riboside <=> Nicotinamide. Nicotinamide-beta-riboside + Orthophosphate <=> Nicotinamide + alpha-D-Ribose 1-phosphate (R02294, EC 2.4.2.1). Catalysed by purine-nucleoside phosphorylase: Deima_1956, Deima_1773.
* Nicotinamide-beta-riboside => Nicotinamide D-ribonucleotide. ATP + Nicotinamide-beta-riboside <=> ADP + Nicotinamide D-ribonucleotide (R02324, EC 2.7.1.22). Catalysed by HTH-type transcriptional regulator, transcriptional repressor of NAD biosynthesis genes: Deima_0883.
